# Benzoate degradation - Lysinibacillus capsici
KEGG pathway lcap00362
Organism: Lysinibacillus capsici (Prokaryotes > Bacteria > Bacilli > Lysinibacillus)
Genes are placed on KEGG's reference pathway by orthology. The organism may not use every step.
Class: Metabolism > Xenobiotics biodegradation and metabolism

## Reactions
- Catechol => 2-Hydroxymuconate semialdehyde. Catechol + Oxygen <=> 2-Hydroxymuconate semialdehyde (R00816, EC 1.13.11.2). Catalysed by catechol 2,3-dioxygenase: ICJ70_04565.
- 2-Hydroxymuconate <=> gamma-Oxalocrotonate (R03966, EC 5.3.2.6). Catalysed by 4-oxalocrotonate tautomerase: ICJ70_21865.
- 3-Oxoadipyl-CoA => Succinyl-CoA + Acetyl-CoA. Succinyl-CoA + Acetyl-CoA <=> CoA + 3-Oxoadipyl-CoA (R00829, EC 2.3.1.16). Catalysed by acetyl-CoA acyltransferase: ICJ70_05665, ICJ70_17340.
- 2-Carboxy-2,5-dihydro-5-oxofuran-2-acetate <=> 2-Oxo-2,3-dihydrofuran-5-acetate. 2-Carboxy-2,5-dihydro-5-oxofuran-2-acetate <=> 2-Oxo-2,3-dihydrofuran-5-acetate + CO2 (R03470, EC 4.1.1.44). Catalysed by 4-carboxymuconolactone decarboxylase: ICJ70_10115.
- 3-Hydroxypimeloyl-CoA => 3-Oxopimeloyl-CoA. 3-Hydroxypimeloyl-CoA + NAD+ <=> 3-Oxopimeloyl-CoA + NADH + H+ (R05305, EC 1.1.1.35). Catalysed by 3-hydroxyacyl-CoA dehydrogenase: ICJ70_05660.
- 3-Oxopimeloyl-CoA => Glutaryl-CoA. 3-Oxopimeloyl-CoA + CoA <=> Glutaryl-CoA + Acetyl-CoA (R05586, EC 2.3.1.16). Catalysed by acetyl-CoA acyltransferase: ICJ70_05665, ICJ70_17340.
- Crotonoyl-CoA => (S)-3-Hydroxybutanoyl-CoA. (S)-3-Hydroxybutanoyl-CoA <=> Crotonoyl-CoA + H2O (R03026, EC 4.2.1.17). Catalysed by enoyl-CoA hydratase: ICJ70_07345.
- (S)-3-Hydroxybutanoyl-CoA => Acetoacetyl-CoA. (S)-3-Hydroxybutanoyl-CoA + NADP+ <=> Acetoacetyl-CoA + NADPH + H+ (R01976, EC 1.1.1.157). Catalysed by 3-hydroxybutyryl-CoA dehydrogenase: ICJ70_05510, ICJ70_21625.
- Acetoacetyl-CoA => Acetyl-CoA. 2 Acetyl-CoA <=> CoA + Acetoacetyl-CoA (R00238, EC 2.3.1.16, 2.3.1.9). Catalysed by acetyl-CoA C-acetyltransferase: ICJ70_05210, ICJ70_18325, ICJ70_21630; acetyl-CoA acyltransferase: ICJ70_05665, ICJ70_17340.
- Glutaryl-CoA => Glutaconyl-1-CoA. Glutaryl-CoA + Acceptor <=> Glutaconyl-1-CoA + Reduced acceptor (R05579, EC 1.3.99.32). Catalysed by glutaryl-CoA dehydrogenase (non-decarboxylating): ICJ70_22460.
- 3-Sulfocatechol => 2-Hydroxymuconate. 3-Sulfocatechol + Oxygen + H2O <=> 2-Hydroxymuconate + Sulfite (R07795, EC 1.13.11.2). Catalysed by catechol 2,3-dioxygenase: ICJ70_04565.
